# RNA polymerase - Dolichospermum sp. UHCC 0315A
KEGG pathway dou03020
Organism: Dolichospermum sp. UHCC 0315A (Prokaryotes > Bacteria > Cyanobacteriota > Dolichospermum)
Genes are placed on KEGG's reference pathway by orthology. The organism may not use every step.
Class: Genetic Information Processing > Transcription

Genes
* rpoB (BMF77_03437): DNA-directed RNA polymerase subunit beta [K03043; EC 2.7.7.6]
* rpoC_1 (BMF77_03435): DNA-directed RNA polymerase subunit beta' [K03046; EC 2.7.7.6]
* rpoC_2 (BMF77_03436): DNA-directed RNA polymerase subunit beta' [K03046; EC 2.7.7.6]
* rpoA (BMF77_02231): DNA-directed RNA polymerase subunit alpha [K03040; EC 2.7.7.6]
* rpoZ (BMF77_01340): DNA-directed RNA polymerase subunit omega [K03060; EC 2.7.7.6]
